2-deoxy-D-ribose 1-phosphate degradation in Leadbettera azotonutricia ZAS-9

Class: Carbohydrate degradation. Proteins placed by automatic annotation (unreviewed entries).

Sub-pathway: D-glyceraldehyde 3-phosphate and acetaldehyde from 2-deoxy-alpha-D-ribose 1-phosphate
Step 2 of 2: deoxyribose-phosphate aldolase (EC 4.1.2.4). Genes: deoC_1 (TREAZ_3256, F5Y964), deoC_2 (TREAZ_3024, F5YB45)
  2-deoxy-D-ribose 5-phosphate = D-glyceraldehyde 3-phosphate + acetaldehyde [RHEA:12821]
